A KEGG organism pathway
Organism: Flavobacterium johnsoniae UW101 (Prokaryotes > Bacteria > Bacteroidota > Flavobacterium)
Genes are placed on KEGG's reference pathway by orthology. The organism may not use every step.

Reaction sequence 1
(1) Pyruvate => (S)-2-Acetolactate. (S)-2-Acetolactate + CO2 <=> 2 Pyruvate (R00226, EC 2.2.1.6). Catalysed by acetolactate synthase I/II/III large subunit: Fjoh_2862; acetolactate synthase I/III small subunit: Fjoh_2861, Fjoh_3845.
(2) (S)-2-Acetolactate <=> 3-Hydroxy-3-methyl-2-oxobutanoic acid (R05071, EC 1.1.1.86). Catalysed by ketol-acid reductoisomerase: Fjoh_2860.
(3) 3-Hydroxy-3-methyl-2-oxobutanoic acid <=> (R)-2,3-Dihydroxy-3-methylbutanoate. (R)-2,3-Dihydroxy-3-methylbutanoate + NADP+ <=> 3-Hydroxy-3-methyl-2-oxobutanoic acid + NADPH + H+ (R04440, EC 1.1.1.86). Catalysed by ketol-acid reductoisomerase: Fjoh_2860.
* Alternative to steps 2-3: (S)-2-Acetolactate => (R)-2,3-Dihydroxy-3-methylbutanoate. (R)-2,3-Dihydroxy-3-methylbutanoate + NADP+ <=> (S)-2-Acetolactate + NADPH + H+ (R04439, EC 1.1.1.86). Catalysed by ketol-acid reductoisomerase: Fjoh_2860.
(4) (R)-2,3-Dihydroxy-3-methylbutanoate => 3-Methyl-2-oxobutanoic acid. (R)-2,3-Dihydroxy-3-methylbutanoate <=> 3-Methyl-2-oxobutanoic acid + H2O (R04441, EC 4.2.1.9). Catalysed by dihydroxy-acid dehydratase: Fjoh_2863, Fjoh_3218.
(5) 3-Methyl-2-oxobutanoic acid => L-Valine. L-Valine + 2-Oxoglutarate <=> 3-Methyl-2-oxobutanoic acid + L-Glutamate (R01214, EC 2.6.1.42). Catalysed by branched-chain amino acid aminotransferase: Fjoh_0141, Fjoh_4770.
(6) New starting compound: 2-Oxobutanoate => (S)-2-Aceto-2-hydroxybutanoate. Pyruvate + 2-Oxobutanoate <=> (S)-2-Aceto-2-hydroxybutanoate + CO2 (R08648, EC 2.2.1.6). Catalysed by acetolactate synthase I/II/III large subunit: Fjoh_2862; acetolactate synthase I/III small subunit: Fjoh_2861, Fjoh_3845.
(7) (S)-2-Aceto-2-hydroxybutanoate <=> (R)-3-Hydroxy-3-methyl-2-oxopentanoate (R05069, EC 1.1.1.86). Catalysed by ketol-acid reductoisomerase: Fjoh_2860.
(8) (R)-3-Hydroxy-3-methyl-2-oxopentanoate <=> (R)-2,3-Dihydroxy-3-methylpentanoate. (R)-2,3-Dihydroxy-3-methylpentanoate + NADP+ <=> (R)-3-Hydroxy-3-methyl-2-oxopentanoate + NADPH + H+ (R05068, EC 1.1.1.86). Catalysed by ketol-acid reductoisomerase: Fjoh_2860.
(9) (R)-2,3-Dihydroxy-3-methylpentanoate => (S)-3-Methyl-2-oxopentanoic acid. (R)-2,3-Dihydroxy-3-methylpentanoate <=> (S)-3-Methyl-2-oxopentanoic acid + H2O (R05070, EC 4.2.1.9). Catalysed by dihydroxy-acid dehydratase: Fjoh_2863, Fjoh_3218.
(10) (S)-3-Methyl-2-oxopentanoic acid => L-Isoleucine. L-Isoleucine + 2-Oxoglutarate <=> (S)-3-Methyl-2-oxopentanoic acid + L-Glutamate (R02199, EC 2.6.1.42). Catalysed by branched-chain amino acid aminotransferase: Fjoh_0141, Fjoh_4770.

Reaction sequence 2
(1) Pyruvate => (R)-2-Methylmalate. Acetyl-CoA + Pyruvate + H2O <=> (R)-2-Methylmalate + CoA (R07399, EC 2.3.3.21). Catalysed by (R)-citramalate synthase: Fjoh_1305.
(2) (R)-2-Methylmalate => 2-Methylmaleate. (R)-2-Methylmalate <=> 2-Methylmaleate + H2O (R03896, EC 4.2.1.35). Catalysed by 3-isopropylmalate/(R)-2-methylmalate dehydratase large subunit: Fjoh_1307; 3-isopropylmalate/(R)-2-methylmalate dehydratase small subunit: Fjoh_1306.
(3) 2-Methylmaleate => D-erythro-3-Methylmalate. 2-Methylmaleate + H2O <=> D-erythro-3-Methylmalate (R03898, EC 4.2.1.35). Catalysed by 3-isopropylmalate/(R)-2-methylmalate dehydratase large subunit: Fjoh_1307; 3-isopropylmalate/(R)-2-methylmalate dehydratase small subunit: Fjoh_1306.
(4) D-erythro-3-Methylmalate => 2-Oxobutanoate. 2-Oxobutanoate + CO2 + NADH + H+ <=> D-erythro-3-Methylmalate + NAD+ (R00994, EC 1.1.1.85). Catalysed by 3-isopropylmalate dehydrogenase: Fjoh_1304, Fjoh_2864.

Reaction sequence 3
(1) 3-Methyl-2-oxobutanoic acid + Acetyl-CoA => alpha-Isopropylmalate. alpha-Isopropylmalate + CoA <=> Acetyl-CoA + 3-Methyl-2-oxobutanoic acid + H2O (R01213, EC 2.3.3.13). Catalysed by 2-isopropylmalate synthase: Fjoh_2865.
(2) alpha-Isopropylmalate <=> (2R,3S)-3-Isopropylmalate. alpha-Isopropylmalate <=> 2-Isopropylmaleate + H2O (R03968, EC 4.2.1.33). Catalysed by 3-isopropylmalate/(R)-2-methylmalate dehydratase large subunit: Fjoh_1307; 3-isopropylmalate/(R)-2-methylmalate dehydratase small subunit: Fjoh_1306. Then: (2R,3S)-3-Isopropylmalate <=> 2-Isopropylmaleate + H2O (R04001, EC 4.2.1.33). Catalysed by 3-isopropylmalate/(R)-2-methylmalate dehydratase large subunit: Fjoh_1307; 3-isopropylmalate/(R)-2-methylmalate dehydratase small subunit: Fjoh_1306.
(3) (2R,3S)-3-Isopropylmalate => 4-Methyl-2-oxopentanoate. (2R,3S)-3-Isopropylmalate + NAD+ <=> (2S)-2-Isopropyl-3-oxosuccinate + NADH + H+ (R04426, EC 1.1.1.85). Catalysed by 3-isopropylmalate dehydrogenase: Fjoh_1304, Fjoh_2864. Then: 4-Methyl-2-oxopentanoate + CO2 <=> (2S)-2-Isopropyl-3-oxosuccinate (R01652). Non-enzymatic.

Further reactions
* L-Threonine => 2-Oxobutanoate. L-Threonine <=> 2-Oxobutanoate + Ammonia (R00996, EC 4.3.1.19). Catalysed by threonine dehydratase: Fjoh_1906.
* 3-Methyl-2-oxobutanoic acid => L-Valine. L-Valine + H2O + NAD+ <=> 3-Methyl-2-oxobutanoic acid + Ammonia + NADH + H+ (R01434, EC 1.4.1.9). Catalysed by leucine dehydrogenase: Fjoh_2201.
* (S)-3-Methyl-2-oxopentanoic acid => L-Isoleucine. L-Isoleucine + NAD+ + H2O <=> (S)-3-Methyl-2-oxopentanoic acid + Ammonia + NADH + H+ (R02196, EC 1.4.1.9). Catalysed by leucine dehydrogenase: Fjoh_2201.
* L-Leucine <=> 4-Methyl-2-oxopentanoate. L-Leucine + H2O + NAD+ <=> 4-Methyl-2-oxopentanoate + Ammonia + NADH + H+ (R01088, EC 1.4.1.9). Catalysed by leucine dehydrogenase: Fjoh_2201.
* L-Leucine <=> 4-Methyl-2-oxopentanoate. L-Leucine + 2-Oxoglutarate <=> 4-Methyl-2-oxopentanoate + L-Glutamate (R01090, EC 2.6.1.42). Catalysed by branched-chain amino acid aminotransferase: Fjoh_0141, Fjoh_4770.

The pathway described above: Valine, leucine and isoleucine biosynthesis - Flavobacterium johnsoniae UW101
KEGG pathway fjo00290
Class: Metabolism > Amino acid metabolism

Modules complete in this genome
* Valine/isoleucine biosynthesis, pyruvate => valine / 2-oxobutanoate => isoleucine (M00019)
* Isoleucine biosynthesis, pyruvate => 2-oxobutanoate (M00535)
* Isoleucine biosynthesis, threonine => 2-oxobutanoate => isoleucine (M00570)
* Leucine biosynthesis, 2-oxoisovalerate => 2-oxoisocaproate (M00432)
